Organism: Oryza brachyantha
Source: MapMan bin assignment (PLAZA 5.0)

Arginase (1):
LOC102714638

Urease (1):
LOC102699704

Urease accessory protein activities (4):
OB02G14760, LOC102699928, OB02G45570, LOC102699865

MapMan bin: Amino acid metabolism > degradation > arginine
Identifier: 4.2.1
Parent bin: Amino acid metabolism > degradation
Child terms with annotated genes: Amino acid metabolism > degradation > arginine > arginase (1); Amino acid metabolism > degradation > arginine > urease (1); Amino acid metabolism > degradation > arginine > urease accessory protein activities (4)
